Organism: Martelella radicis. Proteins placed by automatic annotation (unreviewed entries).

Sub-pathway: dimethylallyl diphosphate from (2E)-4-hydroxy-3-methylbutenyl diphosphate
Step 1 of 1: 4-hydroxy-3-methylbut-2-enyl diphosphate reductase (EC 1.17.7.4). Genes: ispH (GGR30_002150, A0A7W6KJ58)
  isopentenyl diphosphate + 2 oxidized [2Fe-2S]-[ferredoxin] + H2O = (2E)-4-hydroxy-3-methylbut-2-enyl diphosphate + 2 reduced [2Fe-2S]-[ferredoxin] + 2 H(+) [RHEA:24488]
  dimethylallyl diphosphate + 2 oxidized [2Fe-2S]-[ferredoxin] + H2O = (2E)-4-hydroxy-3-methylbut-2-enyl diphosphate + 2 reduced [2Fe-2S]-[ferredoxin] + 2 H(+) [RHEA:24825]

Pathway: dimethylallyl diphosphate biosynthesis (isoprenoid biosynthesis) in Martelella radicis.
